# Sulfur metabolism - Sorex araneus (European shrew)
KEGG pathway sara00920
Organism: Sorex araneus (European shrew) (Eukaryotes > Animals > Mammals > Eulipotyphla)
The steps and any description are KEGG's general ones. This genome's genes are matched to them by orthology.
Class: Metabolism > Energy metabolism

Sulfur is an essential element for life and the metabolism of organic sulfur compounds plays an important role in the global sulfur cycle. Sulfur occurs in various oxidation states ranging from +6 in sulfate to -2 in sulfide (H2S). Sulfate reduction can occur in both an energy consuming assimilatory pathway and an energy producing dissimilatory pathway. The assimilatory pathway, which is found in a wide range of organisms, produces reduced sulfur compounds for the biosynthesis of S-containing amino acids and does not lead to direct excretion of sulfide. In the dissimilatory pathway, which is restricted to obligatory anaerobic bacterial and archaeal lineages, sulfate (or sulfur) is the terminal electron acceptor of the respiratory chain producing large quantities of inorganic sulfide. Both pathways start from the activation of sulfate by reaction with ATP to form adenylyl sulfate (APS). In the assimilatory pathway APS is converted to 3'-phosphoadenylyl sulfate (PAPS) and then reduced to sulfite, and sulfite is further reduced to sulfide by the assimilatory sulfite reductase. In the dissimilatory pathway APS is directly reduced to sulfite, and sulfite is further reduced to sulfide by the dissimilatory sulfite reductase. The capacity for oxidation of sulfur is quite widespread among bacteria and archaea, comprising phototrophs and chemolithoautotrophs. The SOX (sulfur-oxidation) system is a well-known sulfur oxidation pathway and is found in both photosynthetic and non-photosynthetic sulfur-oxidizing bacteria. Green sulfur bacteria and purple sulfur bacteria carry out anoxygenic photosynthesis with reduced sulfur compounds such as sulfide and elemental sulfur, as well as thiosulfate (in some species with the SOX system), as the electron donor for photoautotrophic growth. In some chemolithoautotrophic sulfur oxidizers (such as Thiobacillus denitrificans), it has been suggested that dissimilatory sulfur reduction enzymes operate in the reverse direction, forming a sulfur oxidation pathway from sulfite to APS and then to sulfate.

Reactions:
- Sulfate <=> Adenylyl sulfate. ATP + Sulfate <=> Diphosphate + Adenylyl sulfate (R00529, EC 2.7.7.4). Catalysed by 3'-phosphoadenosine 5'-phosphosulfate synthase: PAPSS1 (101547166), PAPSS2 (101552088).
- Adenylyl sulfate => 3'-Phosphoadenylyl sulfate. ATP + Adenylyl sulfate <=> ADP + 3'-Phosphoadenylyl sulfate (R00509, EC 2.7.1.25). Catalysed by 3'-phosphoadenosine 5'-phosphosulfate synthase: PAPSS1, PAPSS2.
- 3'-Phosphoadenylyl sulfate => Adenylyl sulfate. 3'-Phosphoadenylyl sulfate + H2O <=> Adenylyl sulfate + Orthophosphate (R00508, EC 3.1.3.7). Catalysed by 3'(2'), 5'-bisphosphate nucleotidase: BPNT1 (101549915); Golgi-resident PAP phosphatase: BPNT2 (101545552).
- Sulfite => Sulfate. Sulfite + Oxygen + H2O <=> Sulfate + Hydrogen peroxide (R00533, EC 1.8.3.1). Catalysed by sulfite oxidase: SUOX (101548546).
- Hydrogen sulfide => S-Sulfanylglutathione. Hydrogen sulfide + Glutathione + Quinone <=> S-Sulfanylglutathione + Hydroquinone (R11929, EC 1.8.5.8). Catalysed by eukaryotic sulfide quinone oxidoreductase: SQOR (101546804).
- S-Sulfanylglutathione => Sulfite. S-Sulfanylglutathione + Oxygen + H2O <=> Glutathione + Sulfite (R08678, EC 1.13.11.18). Catalysed by sulfur dioxygenase: ETHE1 (101538156).
- Methanethiol => Hydrogen sulfide. Methanethiol + Oxygen + H2O <=> Hydrogen sulfide + Formaldehyde + Hydrogen peroxide (R01851, EC 1.8.3.4). Catalysed by methanethiol oxidase: SELENBP1 (101557560).
- Thiosulfate => Sulfite. Thiosulfate + Cyanide ion <=> Sulfite + Thiocyanate (R01931, EC 2.8.1.1). Catalysed by thiosulfate/3-mercaptopyruvate sulfurtransferase: TST (101539600), MPST (101554576).

Compounds on the reference map, across all species:
Acetate; Succinate; 3'-Phosphoadenylyl sulfate; Adenosine 3',5'-bisphosphate; Sulfate; L-Serine; L-Methionine; Acetaldehyde; Sulfur; Sulfite; L-Cysteine; L-Homocysteine; Propanoate; Adenylyl sulfate; Taurine; L-Homoserine; Hydrogen sulfide; Thiosulfate; Methanethiol; Acrylic acid; Dimethyl sulfide; Propenoyl-CoA; O-Acetyl-L-serine; 3-Hydroxypropanoate; O-Succinyl-L-homoserine; 4-Methylthio-2-oxobutanoic acid; Trithionate; Tetrathionate; S-Methyl-L-methionine; 2-(Methylthio)ethanesulfonate; S,S-Dimethyl-beta-propiothetin; 3-(Methylthio)propanoate; Dimethyl sulfone; Dimethyl sulfoxide; Methanesulfonic acid; Alkanesulfonate; S-Sulfanylglutathione; Polysulfide; 3-(Methylthio)propanoyl-CoA; 3-(Methylthio)acryloyl-CoA; (2R)-2-Hydroxy-4-(methylsulfanyl)butanoate; (2R)-4-(Dimethylsulfaniumyl)-2-hydroxybutanoate; Protein-trisulfide; 3-Aminopropyl(dimethyl)sulfanium; 3-Dimethylsulfoniopropionaldehyde

Related pathways:
- Glycine, serine and threonine metabolism; Cysteine and methionine metabolism; Propanoate metabolism
